Pathway: RNA degradation - Nocardioides bizhenqiangii
KEGG pathway nbi03018
Organism: Nocardioides bizhenqiangii (Prokaryotes > Bacteria > Actinomycetota > Nocardioides)
Projected from a reference pathway through KEGG orthologs, so not all of it need apply to this organism.
Only part of this genome's gene assignments is listed here.
Class: Genetic Information Processing > Folding, sorting and degradation

Genes:
  SHK19_18825: RNA degradosome polyphosphate kinase [K00937; EC 2.7.4.1]
  SHK19_14210: polyribonucleotide nucleotidyltransferase [K00962; EC 2.7.7.8]
  eno (SHK19_06205): (GenBank) phosphopyruvate hydratase [K01689; EC 4.2.1.11]
  rho (SHK19_14640): transcription termination factor Rho [K03628]
  SHK19_21130: DEAD/DEAH box helicase [K03654; EC 5.6.2.4]
  dnaK (SHK19_19385): molecular chaperone DnaK [K04043]
  groL (SHK19_04105): (GenBank) chaperonin GroEL [K04077; EC 5.6.1.7]
  groL (SHK19_17445): (GenBank) chaperonin GroEL [K04077; EC 5.6.1.7]
  SHK19_21360: DEAD/DEAH box helicase [K05592; EC 5.6.2.7]
  SHK19_06620: Rne/Rng family ribonuclease [K08300; EC 3.1.26.12]
